# Notch signaling pathway - Oxyura jamaicensis (ruddy duck)
KEGG pathway oja04330
Organism: Oxyura jamaicensis (ruddy duck) (Eukaryotes > Animals > Birds > Anseriformes)
Projected from a reference pathway through KEGG orthologs, so not all of it need apply to this organism.
Only part of this genome's gene assignments is listed here.
Class: Environmental Information Processing > Signal transduction

Interactions and regulation (reference wiring, genes placed by orthology):
  MFNG/LFNG/RFNG activates and inhibits NOTCH1/NOTCH2.
  NOTCH1/NOTCH2 is linked to RBPJ/118176734 [RBPSUH] via Notch intracellular domain.
  RBPJ/118176734 [RBPSUH] induces expression of HES1/HES4 and HEY1/HEY2/HEYL.
  RBPJ/118176734 [RBPSUH] binds SNW1.
  DLL1/DLL4 activates NOTCH1/NOTCH2.
  JAG1/JAG2 activates and inhibits NOTCH1/NOTCH2.
  ADAM17 activates NOTCH1/NOTCH2.
  NUMB inhibits NOTCH1/NOTCH2.
  ITCH inhibits NOTCH1/NOTCH2 by ubiquitination.
  The complex of APH1A/118155786 [APH1] + PSEN1/PSEN2 + NCSTN activates NOTCH1/NOTCH2.
  CREBBP/KAT2B/KAT2A activates RBPJ/118176734 [RBPSUH].
  DVL3/DVL1 inhibits NOTCH1/NOTCH2.
  SPEN inhibits RBPJ/118176734 [RBPSUH].
  The complex of HDAC2/HDAC1 + CTBP1/CTBP2/118174022 [CTBP] inhibits RBPJ/118176734 [RBPSUH].
  HES1/HES4 inhibits RBPJ/118176734 [RBPSUH].
  The complex of HDAC2/HDAC1 + TLE1/TLE4/TLE3 inhibits RBPJ/118176734 [RBPSUH].
  The complex of HDAC2/HDAC1 + NCOR2 inhibits RBPJ/118176734 [RBPSUH].
  ATXN1/ATXN1L inhibits RBPJ/118176734 [RBPSUH].

Genes:
  DVL3 (118171249): segment polarity protein dishevelled [K02353]
  DVL1 (118177166): segment polarity protein dishevelled [K02353]
  NOTCH1 (118175423): Notch 1 [K02599]
  CTBP1 (118167204): C-terminal binding protein [K04496; EC 1.1.1.428]
  CTBP2 (118168750): C-terminal binding protein [K04496; EC 1.1.1.428]
  118174022: C-terminal binding protein [K04496; EC 1.1.1.428]
  TLE1 (118156010): groucho [K04497]
  TLE4 (118156122): groucho [K04497]
  TLE3 (118172147): groucho [K04497]
  CREBBP (118174243): E1A/CREB-binding protein [K04498; EC 2.3.1.48]
  PSEN1 (118168600): presenilin 1 [K04505; EC 3.4.23.-]
  PSEN2 (118164307): presenilin 2 [K04522; EC 3.4.23.-]
  ITCH (118176503): E3 ubiquitin-protein ligase Itchy [K05632; EC 2.3.2.26]
  MFNG (118156296): fringe [K05948; EC 2.4.1.222]
  LFNG (118174301): fringe [K05948; EC 2.4.1.222]
  RFNG (118176015): fringe [K05948; EC 2.4.1.222]
  DLL1 (118164367): delta [K06051]
  DLL4 (118167589): delta [K06051]
  JAG1 (118163584): jagged-1 [K06052]
  RBPJ (118166122): recombining binding protein suppressor of hairless [K06053]
  118176734: recombining binding protein suppressor of hairless [K06053]
  HES1 (118171614): hairy and enhancer of split 1 [K06054]
  HES4 (118177265): hairy and enhancer of split 1 [K06054]
  NUMB (118167567): numb [K06057]
  ADAM17 (118164893): disintegrin and metalloproteinase domain-containing protein 17 [K06059; EC 3.4.24.86]
  KAT2B (118161075): histone acetyltransferase [K06062; EC 2.3.1.48]
  KAT2A (118178980): histone acetyltransferase [K06062; EC 2.3.1.48]
  SNW1 (118167899): SNW domain-containing protein 1 [K06063]
  NCOR2 (118175128): nuclear receptor co-repressor 2 [K06065]
  HDAC2 (118164378): histone deacetylase 1/2 [K06067; EC 3.5.1.98]
  HDAC1 (118177636): histone deacetylase 1/2 [K06067; EC 3.5.1.98]
  NCSTN (118178223): nicastrin [K06171]
  118155786: gamma-secretase subunit APH-1 [K06172]
  APH1A (118178244): gamma-secretase subunit APH-1 [K06172]
  HEY1 (118162663): hairy and enhancer of split related with YRPW motif [K09091]
  HEY2 (118164339): hairy and enhancer of split related with YRPW motif [K09091]
  HEYL (118177778): hairy and enhancer of split related with YRPW motif [K09091]
  NOTCH2 (118170627): Notch 2 [K20994]
  JAG2 (118167805): jagged-2 [K21635]
  ATXN1 (118161411): ataxin-1 [K23616]
  ATXN1L (118172609): ataxin-1 [K23616]
  SPEN (118177026): Msx2-interacting protein [K25100]
